Organism: Acinetobacter variabilis. Proteins placed by automatic annotation (unreviewed entries).

Member: cysteine desulfurase (EC 2.8.1.7). Genes: iscS (F969_03316, N8VCU1)
  (sulfur carrier)-H + L-cysteine = (sulfur carrier)-SH + L-alanine [RHEA:43892]

Pathway: iron-sulfur cluster biosynthesis (cofactor biosynthesis) in Acinetobacter variabilis.
